Pathway: Viral life cycle - HIV-1 - Aspergillus puulaauensis
KEGG pathway apuu03250
Organism: Aspergillus puulaauensis (Eukaryotes > Fungi > Ascomycetes > Eurotiomycetes)
Derived from the reference map by orthology, which does not show that the pathway is active here.
Class: Genetic Information Processing > Information processing in viruses

## Interactions and regulation (reference wiring, genes placed by orthology)
- VPS27 binds APUU_30218A [TSG101].
- GSP1 binds CRM1.

## Genes
- GCN5_1 (APUU_51222A): histone acetyltransferase [K06062; EC 2.3.1.48]
- GCN5_3 (APUU_60257A): histone acetyltransferase [K06062; EC 2.3.1.48]
- GSP1 (APUU_40813S): GTP-binding nuclear protein Ran [K07936]
- SSP1 (APUU_51078A): protein kinase ssp1 [K09578; EC 5.2.1.8]
- SNF5 (APUU_20244A): SWI/SNF-related matrix-associated actin-dependent regulator of chromatin subfamily B member 1 [K11648]
- VPS27 (APUU_20992S): vacuolar protein-sorting-associated protein 27 [K12182]
- APUU_30218A: uncharacterized protein [K12183]
- SNF7 (APUU_60487A): ESCRT-III subunit protein snf7 [K12194]
- VPS20 (APUU_50343S): vacuolar protein sorting-associated protein 20 [K12195]
- VPS4 (APUU_30467A): vacuolar protein sorting-associated protein 4 [K12196]
- RIM20 (APUU_70524S): pH-response regulator protein PalA/rim20 [K12200]
- CRM1 (APUU_50297S): exportin-1 [K14290]
- SPT4 (APUU_20564S): transcription elongation factor SPT4 [K15171]
- SPT5 (APUU_21420S): transcription elongation factor SPT5 [K15172]
- MTR10 (APUU_70211S): transportin-3 [K15436]
